Organism: Streptomyces scabichelini. Proteins placed by automatic annotation (unreviewed entries).

Sub-pathway: UDP-N-acetyl-alpha-D-glucosamine from N-acetyl-alpha-D-glucosamine 1-phosphate
Step 1 of 1: UDP-N-acetylglucosamine diphosphorylase (EC 2.7.7.23); glucosamine-1-phosphate N-acetyltransferase (EC 2.3.1.157). Genes: glmU (G5C60_28855, A0A6G4VCH1)
  N-acetyl-alpha-D-glucosamine 1-phosphate + UTP + H(+) = UDP-N-acetyl-alpha-D-glucosamine + diphosphate [RHEA:13509]
  alpha-D-glucosamine 1-phosphate + acetyl-CoA = N-acetyl-alpha-D-glucosamine 1-phosphate + CoA + H(+) [RHEA:13725]

Pathway: UDP-N-acetyl-alpha-D-glucosamine biosynthesis (nucleotide-sugar biosynthesis) in Streptomyces scabichelini.
